EMBL GEMs Sinorhizobium fredii NGR234: Lipids
Organism: Sinorhizobium fredii NGR234
5 reactions and 1 gene.
The model file names no subsystems; reactions are grouped by the subsystem or pathway that their identifiers have in BiGG, VMH, KEGG or MetaCyc, so a group may be only a fragment of its pathway.

1. Acetyl CoA C acyltransferase  decanoyl CoA, EC 2.3.1.16
   Acetyl-CoA + Decanoyl CoA ⇌ 3-Oxododecanoyl-CoA + Coenzyme A  (cytosol)

2. Acetyl CoA C acyltransferase  dodecanoyl CoA
   Acetyl-CoA + Dodecanoyl CoA n C120CoA ⇌ 3-Oxotetradecanoyl-CoA + Coenzyme A  (cytosol)

3. Acyl CoA dehydrogenase  2 methylbutnoyl CoA, EC 1.3.99.2
   O2 + 2 2-Methylbutanoyl-CoA → 2 H2O + 2 Trans-2-Methylbut-2-enoyl-CoA  (cytosol)
   Genes: YP_002824286.1

4. Acyl CoA dehydrogenase  decanoyl CoA, EC 1.1.1, 1.3.99.3
   Nicotinamide adenine dinucleotide + Decanoyl CoA ⇌ Trans-Dec-2-enoyl-CoA + H+ + Nicotinamide adenine dinucleotide - reduced  (cytosol)
   Genes: YP_002824286.1

5. Acyl CoA dehydrogenase  dodecanoyl CoA
   Nicotinamide adenine dinucleotide + Dodecanoyl CoA n C120CoA ⇌ H+ + Nicotinamide adenine dinucleotide - reduced + Trans Dodec 2 enoyl CoA  (cytosol)
   Genes: YP_002824286.1